Organism: Lonicera japonica
Source: MapMan bin assignment (PLAZA 5.0)

Genes assigned to this bin (1):
- Lj3A958T73

MapMan bin: RNA biosynthesis > organelle machinery > RNA polymerase activities > plastid-encoded RNA polymerase (PEP) complex > essential co-factor components > component PAP6/FLN1
Identifier: 15.6.1.2.2.6
Parent bin: RNA biosynthesis > organelle machinery > RNA polymerase activities > plastid-encoded RNA polymerase (PEP) complex > essential co-factor components
